# RNA biosynthesis > transcriptional regulation > bZIP  transcription factor superfamily > TGA transcription factor activity > transcriptional co-activator (BOP)

Organism: Setaria viridis
Source: MapMan bin assignment (PLAZA 5.0)

Genes assigned to this bin (3):
- LOC117866365 (BTB/POZ domain and ankyrin repeat-containing protein NH5.1)
- LOC117858663 (BTB/POZ domain and ankyrin repeat-containing protein NPR5)
- LOC117862765 (BTB/POZ domain and ankyrin repeat-containing protein NH5.1)

Identifier: 15.5.4.4.2
Parent bin: RNA biosynthesis > transcriptional regulation > bZIP  transcription factor superfamily > TGA transcription factor activity
